Pyruvate fermentation to lactate in Anaerostipes caccae L1-92

Class: Fermentation. Proteins placed by automatic annotation (unreviewed entries).

Sub-pathway: (S)-lactate from pyruvate
Step 1 of 1: L-lactate dehydrogenase (EC 1.1.1.27). Genes: ldh (ANACAC_01148, B0MC57), ldh (ANACAC_03769, B0MJF7)
  (S)-lactate + NAD(+) = pyruvate + NADH + H(+) [RHEA:23444]
